A KEGG organism pathway
Organism: Arcobacter cloacae (Prokaryotes > Bacteria > Campylobacterota > Arcobacter)
The steps and any description are KEGG's general ones. This genome's genes are matched to them by orthology.

[Genes]
  rpoB (ACLO_2280): DNA-directed RNA polymerase, beta subunit [K03043; EC 2.7.7.6]
  rpoC (ACLO_2279): DNA-directed RNA polymerase, beta' subunit [K03046; EC 2.7.7.6]
  rpoA (ACLO_1546): DNA-directed RNA polymerase, alpha subunit [K03040; EC 2.7.7.6]
  rpoZ (ACLO_0794): DNA-directed RNA polymerase, omega subunit [K03060; EC 2.7.7.6]

Name of this pathway: RNA polymerase - Arcobacter cloacae
KEGG pathway aclo03020
Class: Genetic Information Processing > Transcription
